Prephenate biosynthesis in Jimgerdemannia flammicorona

Class: Metabolic intermediate biosynthesis. Proteins placed by automatic annotation (unreviewed entries).

Sub-pathway: prephenate from chorismate
Step 1 of 1: chorismate mutase (EC 5.4.99.5). Genes: BC936DRAFT_142855 (A0A433DEQ7), BC936DRAFT_139634 (A0A433DHI0), BC938DRAFT_476290 (A0A433QQN3)
  chorismate = prephenate [RHEA:13897]
Step 1 of 1: chorismate mutase (EC 5.4.99.5); prephenate dehydratase (EC 4.2.1.51). Genes: BC936DRAFT_148067 (A0A433D3V5)
  chorismate = prephenate [RHEA:13897]
  prephenate + H(+) = 3-phenylpyruvate + CO2 + H2O [RHEA:21648]
